# Histidine metabolism - Pseudorhodoplanes sinuspersici
KEGG pathway psin00340
Organism: Pseudorhodoplanes sinuspersici (Prokaryotes > Bacteria > Alphaproteobacteria > Pseudorhodoplanes)
Genes are placed on KEGG's reference pathway by orthology. The organism may not use every step.
Class: Metabolism > Amino acid metabolism

Histidine biosynthesis, PRPP => histidine (module M00026, complete in this genome):
1) 5-Phospho-alpha-D-ribose 1-diphosphate <=> 1-(5-Phospho-D-ribosyl)-ATP. 1-(5-Phospho-D-ribosyl)-ATP + Diphosphate <=> ATP + 5-Phospho-alpha-D-ribose 1-diphosphate (R01071, EC 2.4.2.17). Catalysed by ATP phosphoribosyltransferase: CAK95_13220; ATP phosphoribosyltransferase regulatory subunit: CAK95_13225.
2) 1-(5-Phospho-D-ribosyl)-ATP => Phosphoribosyl-AMP. 1-(5-Phospho-D-ribosyl)-ATP + H2O <=> Phosphoribosyl-AMP + Diphosphate (R04035, EC 3.6.1.31). Catalysed by phosphoribosyl-ATP pyrophosphohydrolase: CAK95_04675, CAK95_08785.
3) Phosphoribosyl-AMP => 5-(5-Phospho-D-ribosylaminoformimino)-1-(5-phosphoribosyl)-imidazole-4-carboxamide. Phosphoribosyl-AMP + H2O <=> 5-(5-Phospho-D-ribosylaminoformimino)-1-(5-phosphoribosyl)-imidazole-4-carboxamide (R04037, EC 3.5.4.19). Catalysed by phosphoribosyl-AMP cyclohydrolase: CAK95_20805.
4) 5-(5-Phospho-D-ribosylaminoformimino)-1-(5-phosphoribosyl)-imidazole-4-carboxamide <=> N-(5'-Phospho-D-1'-ribulosylformimino)-5-amino-1-(5''-phospho-D-ribosyl)-4-imidazolecarboxamide (R04640, EC 5.3.1.16). Catalysed by phosphoribosylformimino-5-aminoimidazole carboxamide ribotide isomerase: CAK95_07970.
5) N-(5'-Phospho-D-1'-ribulosylformimino)-5-amino-1-(5''-phospho-D-ribosyl)-4-imidazolecarboxamide => D-erythro-1-(Imidazol-4-yl)glycerol 3-phosphate. N-(5'-Phospho-D-1'-ribulosylformimino)-5-amino-1-(5''-phospho-D-ribosyl)-4-imidazolecarboxamide + L-Glutamine <=> D-erythro-1-(Imidazol-4-yl)glycerol 3-phosphate + 1-(5'-Phosphoribosyl)-5-amino-4-imidazolecarboxamide + L-Glutamate (R04558, EC 4.3.2.10). Catalysed by imidazole glycerol-phosphate synthase subunit HisF: CAK95_07965; imidazole glycerol-phosphate synthase subunit HisH: CAK95_07975.
6) D-erythro-1-(Imidazol-4-yl)glycerol 3-phosphate => 3-(Imidazol-4-yl)-2-oxopropyl phosphate. D-erythro-1-(Imidazol-4-yl)glycerol 3-phosphate <=> 3-(Imidazol-4-yl)-2-oxopropyl phosphate + H2O (R03457, EC 4.2.1.19). Catalysed by imidazoleglycerol-phosphate dehydratase: CAK95_07985.
7) 3-(Imidazol-4-yl)-2-oxopropyl phosphate <=> L-Histidinol phosphate. L-Histidinol phosphate + 2-Oxoglutarate <=> 3-(Imidazol-4-yl)-2-oxopropyl phosphate + L-Glutamate (R03243, EC 2.6.1.9). Catalysed by histidinol-phosphate aminotransferase: CAK95_12130.
8) L-Histidinol phosphate => L-Histidinol. L-Histidinol phosphate + H2O <=> L-Histidinol + Orthophosphate (R03013, EC 3.1.3.15). Catalysed by histidinol-phosphatase: CAK95_16475.
9) L-Histidinol => L-Histidinal. L-Histidinol + NAD+ <=> L-Histidinal + NADH + H+ (R03012, EC 1.1.1.23). Catalysed by histidinol dehydrogenase: CAK95_11285.
10) L-Histidinal => L-Histidine. L-Histidinal + H2O + NAD+ <=> L-Histidine + NADH + H+ (R01163, EC 1.1.1.23). Catalysed by histidinol dehydrogenase: CAK95_11285.

Histidine degradation, histidine => N-formiminoglutamate => glutamate (module M00045, partly present):
1) L-Histidine => Urocanate. L-Histidine <=> Urocanate + Ammonia (R01168, EC 4.3.1.3). Catalysed by histidine ammonia-lyase: CAK95_06085.
2) Urocanate => 4-Imidazolone-5-propanoate. 4-Imidazolone-5-propanoate <=> Urocanate + H2O (R02914, EC 4.2.1.49). Catalysed by urocanate hydratase: CAK95_01175, CAK95_06090.
3) 4-Imidazolone-5-propanoate => N-Formimino-L-glutamate. 4-Imidazolone-5-propanoate + H2O <=> N-Formimino-L-glutamate (R02288, EC 3.5.2.7). Catalysed by imidazolonepropionase: CAK95_06080.
4) N-Formimino-L-glutamate => N-Formyl-L-glutamate. N-Formimino-L-glutamate + H2O <=> N-Formyl-L-glutamate + Ammonia (R02286, EC 3.5.3.13). Catalysed by formimidoylglutamate deiminase: CAK95_06075.
5) N-Formyl-L-glutamate => L-Glutamate. Reaction R00525. No gene is listed for this step.

Further reactions:
- L-Glutamate + L-Cysteine => gamma-L-Glutamyl-L-cysteine. ATP + L-Glutamate + L-Cysteine <=> ADP + Orthophosphate + gamma-L-Glutamyl-L-cysteine (R00894, EC 6.3.2.2). Catalysed by glutamate---cysteine ligase: CAK95_05375.
- L-Histidine => Hercynine. L-Histidine + 3 S-Adenosyl-L-methionine + H+ <=> Hercynine + 3 S-Adenosyl-L-homocysteine (R01169, EC 2.1.1.44). Catalysed by L-histidine Nalpha-methyltransferase: CAK95_00200.

Modules complete in this genome:
- Histidine biosynthesis, PRPP => histidine (M00026)
